UDP-alpha-D-glucuronate biosynthesis in Aphanomyces stellatus

Class: Nucleotide-sugar biosynthesis. Proteins placed by automatic annotation (unreviewed entries).

Sub-pathway: UDP-alpha-D-glucuronate from UDP-alpha-D-glucose
Step 1 of 1: UDP-glucose 6-dehydrogenase (EC 1.1.1.22). Genes: Aste57867_9950 (ASTE57867_9950, A0A485KPL4)
  UDP-alpha-D-glucose + 2 NAD(+) + H2O = UDP-alpha-D-glucuronate + 2 NADH + 3 H(+) [RHEA:23596]
